# Predicted complex DCAF4L2-PYGL
Organism: Homo sapiens
Complex Portal accession: CPX-18776

Components:
- PYGL (Glycogen phosphorylase, liver form, UniProt P06737)
- DCAF4L2 (DDB1- and CUL4-associated factor 4-like protein 2, UniProt Q8NA75)

hu.MAP: huMAP3_07415.1
Evidence: machine learning method evidence used in automatic assertion (ECO:0008004)